# Vitamin B6 metabolism - Erwinia pyrifoliae DSM 12163
KEGG pathway epr00750
Organism: Erwinia pyrifoliae DSM 12163 (Prokaryotes > Bacteria > Enterobacteria > Erwinia)
Projected from a reference pathway through KEGG orthologs, so not all of it need apply to this organism.
Class: Metabolism > Metabolism of cofactors and vitamins

Pyridoxal phosphate biosynthesis, erythrose-4P => pyridoxal-P (module M00124, complete in this genome):
(1) D-Erythrose 4-phosphate <=> 4-Phospho-D-erythronate. D-Erythrose 4-phosphate + NAD+ + H2O <=> 4-Phospho-D-erythronate + NADH + H+ (R01825, EC 1.2.1.72). Catalysed by D-erythrose 4-phosphate dehydrogenase: epd (EPYR_03206).
(2) 4-Phospho-D-erythronate <=> 2-Oxo-3-hydroxy-4-phosphobutanoate. 4-Phospho-D-erythronate + NAD+ <=> 2-Oxo-3-hydroxy-4-phosphobutanoate + NADH + H+ (R04210, EC 1.1.1.290). Catalysed by erythronate-4-phosphate dehydrogenase: pdxB (EPYR_01301).
(3) 2-Oxo-3-hydroxy-4-phosphobutanoate <=> O-Phospho-4-hydroxy-L-threonine. O-Phospho-4-hydroxy-L-threonine + 2-Oxoglutarate <=> 2-Oxo-3-hydroxy-4-phosphobutanoate + L-Glutamate (R05085, EC 2.6.1.52). Catalysed by phosphoserine aminotransferase: serC (EPYR_02454).
(4) O-Phospho-4-hydroxy-L-threonine => 2-Amino-3-oxo-4-phosphonooxybutyrate. O-Phospho-4-hydroxy-L-threonine + NAD+ <=> 2-Amino-3-oxo-4-phosphonooxybutyrate + NADH + H+ (R05681, EC 1.1.1.262). Catalysed by 4-hydroxythreonine-4-phosphate dehydrogenase: pdxA (EPYR_00755).
(5) 2-Amino-3-oxo-4-phosphonooxybutyrate => 3-Amino-2-oxopropyl phosphate. 2-Amino-3-oxo-4-phosphonooxybutyrate <=> 3-Amino-2-oxopropyl phosphate + CO2 (R07406, EC 1.1.1.262). Catalysed by 4-hydroxythreonine-4-phosphate dehydrogenase: pdxA.
(6) 3-Amino-2-oxopropyl phosphate => Pyridoxine phosphate. 3-Amino-2-oxopropyl phosphate + 1-Deoxy-D-xylulose 5-phosphate <=> Pyridoxine phosphate + Orthophosphate + 2 H2O (R05838, EC 2.6.99.2). Catalysed by pyridoxine 5-phosphate synthase: pdxJ (EPYR_01067).
(7) Pyridoxine phosphate => Pyridoxal phosphate. Pyridoxine phosphate + Oxygen <=> Hydrogen peroxide + Pyridoxal phosphate (R00278, EC 1.4.3.5). Catalysed by pyridoxamine 5'-phosphate oxidase: pdxH (EPYR_02026).

Further reactions:
  O-Phospho-4-hydroxy-L-threonine => 4-Hydroxy-L-threonine. O-Phospho-4-hydroxy-L-threonine + H2O <=> 4-Hydroxy-L-threonine + Orthophosphate (R05086, EC 4.2.3.1). Catalysed by threonine synthase: thrC (EPYR_00728).
  Pyridoxal => Pyridoxal phosphate. ATP + Pyridoxal <=> ADP + Pyridoxal phosphate (R00174, EC 2.7.1.35). Catalysed by pyridoxine kinase: pdxY (EPYR_02024).
  Pyridoxal phosphate => Pyridoxal. Pyridoxal phosphate + H2O <=> Pyridoxal + Orthophosphate (R00173, EC 3.1.3.74). Catalysed by pyridoxal phosphatase: ybhA (EPYR_02603); sugar-phosphatase / pyridoxal phosphatase: yigL (EPYR_00224).
  Pyridoxine <=> Pyridoxal. Pyridoxine + Oxygen <=> Pyridoxal + Hydrogen peroxide (R01711, EC 1.4.3.5). Catalysed by pyridoxamine 5'-phosphate oxidase: pdxH.
  Pyridoxine => Pyridoxine phosphate. ATP + Pyridoxine <=> ADP + Pyridoxine phosphate (R01909, EC 2.7.1.35). Catalysed by pyridoxine kinase: pdxY.
  Pyridoxine phosphate => Pyridoxine. Pyridoxine + Orthophosphate <=> Pyridoxine phosphate + H2O (R01911, EC 3.1.3.74). Catalysed by sugar-phosphatase / pyridoxal phosphatase: yigL.
  Pyridoxamine phosphate => Pyridoxal phosphate. Pyridoxamine phosphate + H2O + Oxygen <=> Pyridoxal phosphate + Ammonia + Hydrogen peroxide (R00277, EC 1.4.3.5). Catalysed by pyridoxamine 5'-phosphate oxidase: pdxH.
  Pyridoxamine <=> Pyridoxal. Pyridoxamine + H2O + Oxygen <=> Pyridoxal + Ammonia + Hydrogen peroxide (R01710, EC 1.4.3.5). Catalysed by pyridoxamine 5'-phosphate oxidase: pdxH.
  Pyridoxamine => Pyridoxamine phosphate. ATP + Pyridoxamine <=> ADP + Pyridoxamine phosphate (R02493, EC 2.7.1.35). Catalysed by pyridoxine kinase: pdxY.

Modules complete in this genome:
  Pyridoxal phosphate biosynthesis, erythrose-4P => pyridoxal-P (M00124)
